Organism: Nonomuraea deserti. Proteins placed by automatic annotation (unreviewed entries).

Sub-pathway: glycine from L-serine
Step 1 of 1: glycine hydroxymethyltransferase (EC 2.1.2.1). Genes: glyA (E1292_13740, A0A4R4VQ66), glyA (E1292_12430, A0A4R4VX07)
  (6R)-5,10-methylene-5,6,7,8-tetrahydrofolate + glycine + H2O = (6S)-5,6,7,8-tetrahydrofolate + L-serine [RHEA:15481]

Pathway: glycine biosynthesis (amino-acid biosynthesis) in Nonomuraea deserti.
